Organism: Rhodothermus profundi. Proteins placed by automatic annotation (unreviewed entries).

Member: starch synthase (EC 2.4.1.21). Genes: glgA (SAMN04488087_0161, A0A1M6PF97)
  [(1->4)-alpha-D-glucosyl](n) + ADP-alpha-D-glucose = [(1->4)-alpha-D-glucosyl](n+1) + ADP + H(+) [RHEA:18189]
Other members. Genes: glgB (SAMN04488087_0136, A0A1M6PD84)

Pathway: glycogen biosynthesis (glycan biosynthesis) in Rhodothermus profundi.
